Organism: Trochodendron aralioides
Source: MapMan bin assignment (PLAZA 5.0)

Genes assigned to this bin (1):
- TAR626G0638

MapMan bin: DNA damage response > homologous recombination repair (HR) > BRCC DNA-damage response complex > component NBA1
Identifier: 14.3.2.5
Parent bin: DNA damage response > homologous recombination repair (HR) > BRCC DNA-damage response complex
